Protein homeostasis > ubiquitin-proteasome system > 26S proteasome > 20S core particle > beta-type components > component beta type-5
Solanum lycopersicum, MapMan bin assignment (MapMan store resource 539)

Identifier: 19.2.5.1.2.5
Parent bin: Protein homeostasis > ubiquitin-proteasome system > 26S proteasome > 20S core particle > beta-type components

Genes assigned to this bin (2):
- LOC101250118 (proteasome subunit beta type-5)
- Solyc03g063420
